# Protein biosynthesis > translation initiation > Pre-Initiation Complex (PIC) module > eIF3 mRNA-to-PIC binding complex > component eIF3d

Organism: Physcomitrium patens
Source: MapMan bin assignment (MapMan store resource 542)

Genes assigned to this bin (3):
- pp3c12_8550v3.1
- pp3c13_8400v3.1
- pp3c3_3440v3.1

Identifier: 17.3.1.3.4
Parent bin: Protein biosynthesis > translation initiation > Pre-Initiation Complex (PIC) module > eIF3 mRNA-to-PIC binding complex
